A KEGG organism pathway
Organism: Mycoplasma anserisalpingitidis (Prokaryotes > Bacteria > Mycoplasmatota > Mycoplasma)
The steps and any description are KEGG's general ones. This genome's genes are matched to them by orthology.
Only part of this genome's gene assignments is listed here.

Reactions:
* GTP => Formamidopyrimidine nucleoside triphosphate. GTP + H2O <=> Formamidopyrimidine nucleoside triphosphate (R00428, EC 3.5.4.16). Catalysed by GTP cyclohydrolase I: FRW55_02295.
* Formamidopyrimidine nucleoside triphosphate => 2,5-Diaminopyrimidine nucleoside triphosphate. Formamidopyrimidine nucleoside triphosphate + H2O <=> 2,5-Diaminopyrimidine nucleoside triphosphate + Formate (R05046, EC 3.5.4.16). Catalysed by GTP cyclohydrolase I: FRW55_02295.
* 2,5-Diaminopyrimidine nucleoside triphosphate <=> 2,5-Diamino-6-(5'-triphosphoryl-3',4'-trihydroxy-2'-oxopentyl)-amino-4-oxopyrimidine (R05048, EC 3.5.4.16). Catalysed by GTP cyclohydrolase I: FRW55_02295.
* 2,5-Diamino-6-(5'-triphosphoryl-3',4'-trihydroxy-2'-oxopentyl)-amino-4-oxopyrimidine => 7,8-Dihydroneopterin 3'-triphosphate. 7,8-Dihydroneopterin 3'-triphosphate + H2O <=> 2,5-Diamino-6-(5'-triphosphoryl-3',4'-trihydroxy-2'-oxopentyl)-amino-4-oxopyrimidine (R04639, EC 3.5.4.16). Catalysed by GTP cyclohydrolase I: FRW55_02295.

This pathway is Folate biosynthesis - Mycoplasma anserisalpingitidis.
KEGG pathway mans00790
Class: Metabolism > Metabolism of cofactors and vitamins
